Heme biosynthesis in Methanolinea sp.

Genome GCA_016699325.1 (Euryarchaeota); 9 of 14 orthologous groups present.

- GlnS, Glutamyl-tRNA synthetase (COG0008; EC 6.1.1.17): IPI71_07775 (QQR70562.1, 562 aa)
  tRNA(Glu) + L-glutamate + ATP = L-glutamyl-tRNA(Glu) + AMP + diphosphate
- HemA, Glutamyl-tRNA reductase (COG0373; EC 1.2.1.70): IPI71_06630 (QQR71974.1, 424 aa)
  (S)-4-amino-5-oxopentanoate + tRNA(Glu) + NADP(+) = L-glutamyl-tRNA(Glu) + NADPH + H(+)
- HemL, Glutamate-1-semialdehyde aminotransferase (COG0001; EC 5.4.3.8): IPI71_06640 (QQR70359.1, 413 aa)
  (S)-4-amino-5-oxopentanoate = 5-aminolevulinate
- HemB, Delta-aminolevulinic acid dehydratase (porphobilinogen synthase) (COG0113; EC 4.2.1.24): IPI71_06635 (QQR70358.1, 327 aa)
  2 5-aminolevulinate = porphobilinogen + 2 H2O + H(+)
- HemC, Porphobilinogen deaminase (COG0181; EC 2.5.1.61): IPI71_06645 (QQR70360.1, 296 aa)
  4 porphobilinogen + H2O = hydroxymethylbilane + 4 NH4(+)
- HemD, Uroporphyrinogen-III synthase (COG1587; EC 4.2.1.75): IPI71_03575 (QQR71596.1, 233 aa)
  hydroxymethylbilane = uroporphyrinogen III + H2O
- FldA, Protoporphyrinogen IX dehydrogenase (menaquionone) (COG0716; EC 1.3.5.3): IPI71_01635 (QQR71253.1, 146 aa)
  protoporphyrinogen IX + 3 a quinone = protoporphyrin IX + 3 a quinol
- HemY, Protoporphyrinogen IX oxidase (COG1232; EC 1.3.3.4): IPI71_01665 (QQR71259.1, 443 aa), IPI71_03010 (QQR71493.1, 409 aa)
  protoporphyrinogen IX + 3 O2 = protoporphyrin IX + 3 H2O2
- CysG2, Siroheme synthase (precorrin-2 oxidase/ferrochelatase domain) (COG1648; EC 1.3.1.76): IPI71_06625 (QQR70357.1, 207 aa)
  precorrin-2 + NAD(+) = sirohydrochlorin + NADH + 2 H(+)
Not found in this genome: HemE (COG0407), HemF (COG0408), HemN (COG0635), HemJ (COG1981), HemH (COG0276)
